# Predicted complex SLC16A2-TEX29
Organism: Homo sapiens
Complex Portal accession: CPX-12949

Components:
1. SLC16A2 (Monocarboxylate transporter 8, UniProt P36021)
2. TEX29 (Testis-expressed protein 29, UniProt Q8N6K0)

hu.MAP: huMAP3_03043.1
Evidence: machine learning method evidence used in automatic assertion (ECO:0008004)